L-glutamine biosynthesis II (tRNA-dependent)

Organism: Streptococcus pneumoniae Taiwan19F-14
Source: SPNE487213Cyc 17.0 (computationally predicted pathway/genome database)

Reactions in order:
1. tRNAgln + L-glutamate + ATP + H+ => L-glutamyl-tRNAGln + AMP + diphosphate (EC 6.1.1.24; RXN-9386)
   enzyme: glutamyl-tRNAGln synthetase, encoded by gltX (SPT_2080); located in cytoplasm; evidence: computational, PMID 15189570
2. L-glutamine + L-glutamyl-tRNAGln + ATP + H2O => L-glutamate + L-glutaminyl-tRNAgln + phosphate + ADP + H+ (EC 6.3.5.7; 6.3.5.7-RXN)
   enzyme: aspartyl/glutamyl-tRNA amidotransferase subunit C, encoded by gatC (SPT_0475); located in unknown space
   enzyme: aspartyl/glutamyl-tRNA amidotransferase subunit A, encoded by gatA (SPT_0474); located in cytoplasm
   enzyme: aspartyl/glutamyl-tRNA amidotransferase subunit B, encoded by gatB (SPT_0473); located in cytoplasm

Genes (5): gltX, gatC, gatA, gatB, tRNA-Gln

Identifier: PWY-5921
Synonyms: glutaminyl-tRNAgln biosynthesis via transamidation
Pathway class: Glutamine Biosynthesis; Aminoacyl-tRNA Charging
Linked pathways: L-glutamate -> Glutamate Biosynthesis
Evidence: computational
